Phospholipid biosynthesis in Methylovulum psychrotolerans HV10 M2

Genome GCF_002209385.1 (Gammaproteobacteria); 7 of 8 orthologous groups present.

- PlsC, 1-acyl-sn-glycerol-3-phosphate acyltransferase (COG0204; EC 2.3.1.51): CEK71_RS05465 (WP_232463770.1, 224 aa), CEK71_RS07760 (WP_088618858.1, 712 aa), CEK71_RS08540 (WP_088618999.1, 260 aa)
  a 1-acyl-sn-glycero-3-phosphate + an acyl-CoA = a 1,2-diacyl-sn-glycero-3-phosphate + CoA
- CdsA, CDP-diglyceride synthetase (COG0575; EC 2.7.7.41): CEK71_RS18480 (WP_088620761.1, 290 aa)
  a 1,2-diacyl-sn-glycero-3-phosphate + CTP + H(+) = a CDP-1,2-diacyl-sn-glycerol + diphosphate
- Cls, Phosphatidylserine/phosphatidylglycerophosphate/cardiolipin synthase (COG1502; EC 2.7.8.8): CEK71_RS14575 (WP_088620066.1, 215 aa), CEK71_RS19410 (WP_088620933.1, 546 aa)
  a CDP-1,2-diacyl-sn-glycerol + L-serine = a 1,2-diacyl-sn-glycero-3-phospho-L-serine + CMP + H(+)
- Psd, Phosphatidylserine decarboxylase (COG0688; EC 4.1.1.65): CEK71_RS04420 (WP_088618253.1, 285 aa), CEK71_RS08105 (WP_088618920.1, 379 aa)
  a 1,2-diacyl-sn-glycero-3-phospho-L-serine + H(+) = a 1,2-diacyl-sn-glycero-3-phosphoethanolamine + CO2
- PgsA, Phosphatidylglycerophosphate synthase (COG0558; EC 2.7.8.5): CEK71_RS16930 (WP_198328277.1, 187 aa)
  a CDP-1,2-diacyl-sn-glycerol + sn-glycerol 3-phosphate = a 1,2-diacyl-sn-glycero-3-phospho-(1'-sn-glycero-3'-phosphate) + CMP + H(+)
- PgpA, Phosphatidylglycerophosphatase A (COG1267; EC 3.1.3.27): CEK71_RS00810 (WP_088617602.1, 170 aa)
  a 1,2-diacyl-sn-glycero-3-phospho-(1'-sn-glycero-3'-phosphate) + H2O = a 1,2-diacyl-sn-glycero-3-phospho-(1'-sn-glycerol) + phosphate
- PgpB, Membrane-associated phospholipid phosphatase (COG0671; EC 3.1.3.27): CEK71_RS14220 (WP_088620002.1, 173 aa)
  a 1,2-diacyl-sn-glycero-3-phospho-(1'-sn-glycero-3'-phosphate) + H2O = a 1,2-diacyl-sn-glycero-3-phospho-(1'-sn-glycerol) + phosphate
Not found in this genome: PlsB (COG2937)
